Organism: Paenibacillus oryzisoli. Proteins placed by automatic annotation (unreviewed entries).

Sub-pathway: D-fructose 6-phosphate from N-acetylneuraminate
Step 3 of 5: N-acylglucosamine-6-phosphate 2-epimerase (EC 5.1.3.9). Genes: nanE (A8708_00315, A0A198AA95)
  an N-acyl-D-glucosamine 6-phosphate = an N-acyl-D-mannosamine 6-phosphate [RHEA:23932]
Step 5 of 5: glucosamine-6-phosphate deaminase (EC 3.5.99.6). Genes: nagB (A8708_30920, A0A198AJN5)
  alpha-D-glucosamine 6-phosphate + H2O = beta-D-fructose 6-phosphate + NH4(+) [RHEA:12172]

Pathway: N-acetylneuraminate degradation (amino-sugar metabolism) in Paenibacillus oryzisoli.
